Organism: Punica granatum
Source: MapMan bin assignment (PLAZA 5.0)

Genes assigned to this bin (1):
- PGR044G1786

MapMan bin: Amino acid metabolism > biosynthesis > shikimate family > tryptophan > tryptophan synthase heterodimer > subunit alpha
Identifier: 4.1.5.3.5.1
Parent bin: Amino acid metabolism > biosynthesis > shikimate family > tryptophan > tryptophan synthase heterodimer
